Amino acid metabolism > biosynthesis > glutamate family > glutamate-derived amino acids > proline > main pathway
Fragaria vesca, MapMan bin assignment (PLAZA 5.0)

Identifier: 4.1.1.1.4.1
Parent bin: Amino acid metabolism > biosynthesis > glutamate family > glutamate-derived amino acids > proline
Child terms with annotated genes: Amino acid metabolism > biosynthesis > glutamate family > glutamate-derived amino acids > proline > main pathway > pyrroline-5-carboxylate synthetase (3); Amino acid metabolism > biosynthesis > glutamate family > glutamate-derived amino acids > proline > main pathway > pyrroline-5-carboxylate reductase (3)

Amino acid metabolism > biosynthesis > glutamate family > glutamate-derived amino acids > proline > main pathway > pyrroline-5-carboxylate synthetase (3):
FvH4_7g23420 FvH4_7g21760 FvH4_6g12980

Amino acid metabolism > biosynthesis > glutamate family > glutamate-derived amino acids > proline > main pathway > pyrroline-5-carboxylate reductase (3):
FvH4_7g06311, FvH4_7g06312, FvH4_6g25150
